Pyridoxal 5'-phosphate biosynthesis in Acetonema longum DSM 6540

Class: Cofactor biosynthesis. Proteins placed by automatic annotation (unreviewed entries).

Member: pyridoxal 5'-phosphate synthase (glutamine hydrolyzing) (EC 4.3.3.6). Genes: pdxS (ALO_07593, F7NHH1)
  aldehydo-D-ribose 5-phosphate + D-glyceraldehyde 3-phosphate + L-glutamine = pyridoxal 5'-phosphate + L-glutamate + phosphate + 3 H2O + H(+) [RHEA:31507]
Member: pyridoxal 5'-phosphate synthase (glutamine hydrolyzing) (EC 4.3.3.6); glutaminase (EC 3.5.1.2). Genes: pdxT (ALO_07588, F7NHH0)
  aldehydo-D-ribose 5-phosphate + D-glyceraldehyde 3-phosphate + L-glutamine = pyridoxal 5'-phosphate + L-glutamate + phosphate + 3 H2O + H(+) [RHEA:31507]
  L-glutamine + H2O = L-glutamate + NH4(+) [RHEA:15889]
